L-leucine biosynthesis in Adhaeribacter aerolatus

Class: Amino-acid biosynthesis. Proteins placed by automatic annotation (unreviewed entries).

Sub-pathway: L-leucine from 3-methyl-2-oxobutanoate
Step 2 of 4: 3-isopropylmalate dehydratase (EC 4.2.1.33). Genes: leuC (AAE02nite_47570, A0A512B539), leuD (AAE02nite_47580, A0A512B588)
  (2R,3S)-3-isopropylmalate = (2S)-2-isopropylmalate [RHEA:32287]
Step 3 of 4: 3-isopropylmalate dehydrogenase (EC 1.1.1.85). Genes: leuB (AAE02nite_50980, A0A512B653)
  (2R,3S)-3-isopropylmalate + NAD(+) = 4-methyl-2-oxopentanoate + CO2 + NADH [RHEA:32271]
Step 4 of 4: branched-chain-amino-acid transaminase (EC 2.6.1.42). Genes: AAE02nite_03840 (A0A512ASQ5)
  L-leucine + 2-oxoglutarate = 4-methyl-2-oxopentanoate + L-glutamate [RHEA:18321]
  L-valine + 2-oxoglutarate = 3-methyl-2-oxobutanoate + L-glutamate [RHEA:24813]
  L-isoleucine + 2-oxoglutarate = (S)-3-methyl-2-oxopentanoate + L-glutamate [RHEA:24801]
